Pathway: Exopolysaccharide biosynthesis - Rhodococcoides fascians D188
KEGG pathway rfa00543
Organism: Rhodococcoides fascians D188 (Prokaryotes > Bacteria > Actinomycetota > Rhodococcoides)
Derived from the reference map by orthology, which does not show that the pathway is active here.
Class: Metabolism > Glycan biosynthesis and metabolism

Extracellular polysaccharides or exopolysaccharides (EPS) are diverse macromolecules synthesized by microorganisms and secreted into the surrounding environment. Major parts of biofilms for bacterial communities are formed by exopolysaccharides, such as colonic acid, alginate, Psl polysaccharide, poly-N-acetyl-glucosamine and vibrio polysaccharide. Other examples of EPSs include amylovoran and stewartan in plant-pathogenic bacteria, as well as industrially used xanthan.

Genes:
* cysE (A3L23_01249): Serine acetyltransferase [K03819; EC 2.3.1.-]
* wecA (A3L23_03277): Decaprenyl-phosphate N-acetylglucosaminephosphotransferase [K02851; EC 2.7.8.33, 2.7.8.35]
* A3L23_04440: hypothetical protein [K13665]
